Organism: Acer truncatum
Source: MapMan bin assignment (PLAZA 5.0)

Genes assigned to this bin (3):
- Atru.chr11.665
- Atru.chr1.1886
- Atru.chr7.1265

MapMan bin: External stimuli response > salinity > gibberellin-abscisic acid signalling pathways crosstalk > transcription factor (DELLA)
Identifier: 26.6.2.1
Parent bin: External stimuli response > salinity > gibberellin-abscisic acid signalling pathways crosstalk
